# Glycosaminoglycan biosynthesis - keratan sulfate - Haliaeetus leucocephalus (bald eagle)
KEGG pathway hle00533
Organism: Haliaeetus leucocephalus (bald eagle) (Eukaryotes > Animals > Birds > Accipitriformes)
Derived from the reference map by orthology, which does not show that the pathway is active here.
Only part of this genome's gene assignments is listed here.
Class: Metabolism > Glycan biosynthesis and metabolism

Keratan sulfate (KS) is a glycosaminoglycan with the basic disaccharide unit of N-acetyllactosamine, Gal(b1-4)GlcNAc(b1-3), with sulfate esters at C-6 of GlcNAc and Gal residues. There are two types of KS distinguished by the protein linkage: type I for N-linked via the N-glycan core structure and type II for O-linked via the O-glycan core 2 structure.

Genes:
- FUT8 (104839711): glycoprotein 6-alpha-L-fucosyltransferase [K00717; EC 2.4.1.68]
- B3GNT2 (104836259): N-acetyllactosaminide beta-1,3-N-acetylglucosaminyltransferase [K00741; EC 2.4.1.149]
- ST3GAL1 (104837648): beta-galactoside alpha-2,3-sialyltransferase (sialyltransferase 4A) [K00780; EC 2.4.3.2, 2.4.3.4]
- ST3GAL3 (104841081): N-acetyllactosaminide alpha-2,3-sialyltransferase (sialyltransferase 6) [K00781; EC 2.4.3.6]
- CHST1 (104839677): keratan sulfate 6-sulfotransferase 1 [K01022; EC 2.8.2.21]
- ST3GAL2 (104842082): beta-galactoside alpha-2,3-sialyltransferase (sialyltransferase 4B) [K03368; EC 2.4.3.2, 2.4.3.4]
- CHST2 (104832300): carbohydrate 6-sulfotransferase 2 [K04745; EC 2.8.2.-]
- CHST4 (104839394): carbohydrate 6-sulfotransferase 4 [K04746; EC 2.8.2.-]
- B4GALT1 (104838429): beta-1,4-galactosyltransferase 1 [K07966; EC 2.4.1.22, 2.4.1.90, 2.4.1.38, 2.4.1.-]
- B4GALT2 (104841076): beta-1,4-galactosyltransferase 2 [K07967; EC 2.4.1.22, 2.4.1.90, 2.4.1.38, 2.4.1.-]
- B4GALT3 (104831349): beta-1,4-galactosyltransferase 3 [K07968; EC 2.4.1.90, 2.4.1.38, 2.4.1.-]
- 104831695: beta-1,4-galactosyltransferase 3 [K07968; EC 2.4.1.90, 2.4.1.38, 2.4.1.-]
- B4GALT4 (104831696): beta-1,4-galactosyltransferase 4 [K07969; EC 2.4.1.90, 2.4.1.275, 2.4.1.-]
- B3GNT7 (104835167): beta-1,3-N-acetylglucosaminyltransferase 7 [K09664; EC 2.4.1.-]
- 104839305: carbohydrate 6-sulfotransferase 6 [K09671; EC 2.8.2.-]
